Lipopolysaccharide biosynthesis - Vibrio sinaloensis
KEGG pathway vsi00540
Organism: Vibrio sinaloensis (Prokaryotes > Bacteria > other Gammaproteobacteria > Vibrio)
Derived from the reference map by orthology, which does not show that the pathway is active here.
Only part of this genome's gene assignments is listed here.
Class: Metabolism > Glycan biosynthesis and metabolism

Lipopolysaccharide (LPS) is the major component of the outer membrane of Gram-negative bacteria consisting of three domains: a hydrophobic anchor called lipid A, a non-repeating core oligosaccharide (OS) and a repetitive glycan polymer called O-antigen or O-polysaccharide (O-PS). The enzymes for the biosynthesis of lipid A are well conserved among Gram-negative bacterial species. The core OS connecting lipid A with O-antigen is divided into inner and outer parts. Five core types, K-12 and R1-R4, are identified in Escherichia coli, with the common inner part composed of Kdo (ketodeoxyoctulosonic acid) and Hep (heptose) residues and the outer part made of various sugar residues. O-antigen is the most variable part used for serotyping of pathogenic Escherichia coli, where about 170 types are known. All three domains are involved in toxicity, pathogenicity, antimicrobial resistance and other activities.

KDO2-lipid A biosynthesis, Raetz pathway, LpxL-LpxM type (module M00060, complete in this genome)
Step 1: UDP-N-acetyl-alpha-D-glucosamine => UDP-3-O-(3-hydroxytetradecanoyl)-N-acetylglucosamine. (3R)-3-Hydroxytetradecanoyl-[acyl-carrier protein] + UDP-N-acetyl-alpha-D-glucosamine <=> Acyl-carrier protein + UDP-3-O-(3-hydroxytetradecanoyl)-N-acetylglucosamine (R04567, EC 2.3.1.129). Catalysed by UDP-N-acetylglucosamine acyltransferase: lpxA (MTO69_03175).
Step 2: UDP-3-O-(3-hydroxytetradecanoyl)-N-acetylglucosamine => UDP-3-O-(3-hydroxytetradecanoyl)-D-glucosamine. UDP-3-O-(3-hydroxytetradecanoyl)-N-acetylglucosamine + H2O <=> UDP-3-O-(3-hydroxytetradecanoyl)-D-glucosamine + Acetate (R04587, EC 3.5.1.108). Catalysed by UDP-3-O-[3-hydroxymyristoyl] N-acetylglucosamine deacetylase: lpxC (MTO69_02735).
Step 3: UDP-3-O-(3-hydroxytetradecanoyl)-D-glucosamine => UDP-2,3-bis(3-hydroxytetradecanoyl)glucosamine. UDP-3-O-(3-hydroxytetradecanoyl)-D-glucosamine + (3R)-3-Hydroxytetradecanoyl-[acyl-carrier protein] <=> UDP-2,3-bis(3-hydroxytetradecanoyl)glucosamine + Acyl-carrier protein (R04550, EC 2.3.1.191). Catalysed by UDP-3-O-[3-hydroxymyristoyl] glucosamine N-acyltransferase: lpxD (MTO69_03165).
Step 4: UDP-2,3-bis(3-hydroxytetradecanoyl)glucosamine => Lipid X. UDP-2,3-bis(3-hydroxytetradecanoyl)glucosamine + H2O <=> UMP + Lipid X (R04549, EC 3.6.1.54). Catalysed by UDP-2,3-diacylglucosamine hydrolase: lpxH (MTO69_08875).
Step 5: UDP-2,3-bis(3-hydroxytetradecanoyl)glucosamine + Lipid X => Lipid A disaccharide. UDP-2,3-bis(3-hydroxytetradecanoyl)glucosamine + Lipid X <=> UDP + Lipid A disaccharide (R04606, EC 2.4.1.182). Catalysed by lipid-A-disaccharide synthase: lpxB (MTO69_03180).
Step 6: Lipid A disaccharide => 2,3,2'3'-Tetrakis(3-hydroxytetradecanoyl)-D-glucosaminyl-1,6-beta-D-glucosamine 1,4'-bisphosphate. ATP + Lipid A disaccharide <=> ADP + 2,3,2'3'-Tetrakis(3-hydroxytetradecanoyl)-D-glucosaminyl-1,6-beta-D-glucosamine 1,4'-bisphosphate (R04657, EC 2.7.1.130). Catalysed by tetraacyldisaccharide 4'-kinase: lpxK (MTO69_05105).
Step 7: 2,3,2'3'-Tetrakis(3-hydroxytetradecanoyl)-D-glucosaminyl-1,6-beta-D-glucosamine 1,4'-bisphosphate => 3-Deoxy-D-manno-octulosonyl-lipid IV(A). 2,3,2'3'-Tetrakis(3-hydroxytetradecanoyl)-D-glucosaminyl-1,6-beta-D-glucosamine 1,4'-bisphosphate + CMP-3-deoxy-D-manno-octulosonate <=> 3-Deoxy-D-manno-octulosonyl-lipid IV(A) + CMP (R04658, EC 2.4.99.12). Catalysed by 3-deoxy-D-manno-octulosonic-acid transferase: waaA (MTO69_00595).
Step 8: 3-Deoxy-D-manno-octulosonyl-lipid IV(A) => KDO2-lipid IVA. 3-Deoxy-D-manno-octulosonyl-lipid IV(A) + CMP-3-deoxy-D-manno-octulosonate <=> KDO2-lipid IVA + CMP (R05074, EC 2.4.99.13). Catalysed by 3-deoxy-D-manno-octulosonic-acid transferase: waaA.
Step 9: KDO2-lipid IVA => Lauroyl-KDO2-lipid IV(A). Dodecanoyl-[acyl-carrier protein] + KDO2-lipid IVA <=> Lauroyl-KDO2-lipid IV(A) + Acyl-carrier protein (R05146, EC 2.3.1.241). Catalysed by Kdo2-lipid IVA lauroyltransferase/acyltransferase: MTO69_00510.
Step 10: Lauroyl-KDO2-lipid IV(A) => KDO2-lipid A. Tetradecanoyl-[acp] + Lauroyl-KDO2-lipid IV(A) <=> KDO2-lipid A + Acyl-carrier protein (R05075, EC 2.3.1.243). Catalysed by lauroyl-Kdo2-lipid IVA myristoyltransferase: lpxM (MTO69_00505).

Further reactions
- 1-Dephospho-KDO2-lipid A => 1-PEtN-KDO2-lipid A. Phosphatidylethanolamine + 1-Dephospho-KDO2-lipid A <=> Diacylglycerol + 1-PEtN-KDO2-lipid A (R12202, EC 2.7.8.43). Catalysed by lipid A ethanolaminephosphotransferase: MTO69_18845.
- 3-Deoxy-D-manno-octulosonyl-lipid IV(A) => 4-O-Phospho-alpha-Kdo-(2->6)-lipid IVA. 3-Deoxy-D-manno-octulosonyl-lipid IV(A) + ATP <=> 4-O-Phospho-alpha-Kdo-(2->6)-lipid IVA + ADP (R09767, EC 2.7.1.166). Catalysed by 3-deoxy-D-manno-octulosonic acid kinase: MTO69_00570.
- (9Z)-Hexadec-9-enoyl-KDO2-lipid IV(A) => Palmitoleoyl-myristoyl-KDO2-lipid A. Tetradecanoyl-[acp] + (9Z)-Hexadec-9-enoyl-KDO2-lipid IV(A) <=> Palmitoleoyl-myristoyl-KDO2-lipid A + Acyl-carrier protein (R12197, EC 2.3.1.243). Catalysed by lauroyl-Kdo2-lipid IVA myristoyltransferase: lpxM.
- KDO2-lipid A => KDO2-lipid A 1-(2-aminoethyl diphosphate). Phosphatidylethanolamine + KDO2-lipid A <=> Diacylglycerol + KDO2-lipid A 1-(2-aminoethyl diphosphate) (R11555, EC 2.7.8.43). Catalysed by lipid A ethanolaminephosphotransferase: MTO69_18845.
- KDO2-lipid A 1-(2-aminoethyl diphosphate) => KDO2-lipid A 1,4'-bis(2-aminoethyl diphosphate). Phosphatidylethanolamine + KDO2-lipid A 1-(2-aminoethyl diphosphate) <=> Diacylglycerol + KDO2-lipid A 1,4'-bis(2-aminoethyl diphosphate) (R11557, EC 2.7.8.43). Catalysed by lipid A ethanolaminephosphotransferase: MTO69_18845.
- Octadecanoyl-[acyl-carrier protein] + H. pylori KDO2-lipid IVA <=> Stearoyl-KDO2-lipid IVA + Acyl-carrier protein (R12193, EC 2.3.1.-). Catalysed by Kdo2-lipid IVA lauroyltransferase/acyltransferase: MTO69_00510.
- 3-Deoxy-D-manno-octulosonyl-lipid IV(A) + CMP-3-deoxy-D-manno-octulosonate <=> Di[3-deoxy-D-manno-octulosonyl]-lipid IV(A) + CMP (R06285, EC 2.4.99.13). Catalysed by 3-deoxy-D-manno-octulosonic-acid transferase: waaA.

Other genes on the map
- waaF (MTO69_00610): lipopolysaccharide heptosyltransferase II [K02843; EC 2.4.99.24]
- MTO69_00620: O-antigen ligase family protein [K02847; EC 2.4.99.26]

Modules complete in this genome
- KDO2-lipid A biosynthesis, Raetz pathway, LpxL-LpxM type (M00060)
